One subsystem of 2015348.3 (emmamglass/ProbioticsAndWomensHealth), a genome-scale metabolic model of Burkholderia aenigmatica: 4 reactions and 9 genes.
The model file names no subsystems; reactions are grouped by the subsystem or pathway that their identifiers have in BiGG, VMH, KEGG or MetaCyc, so a group may be only a fragment of its pathway.
The model names genes by KEGG entries, such as theu:HPC62_10650. These are probably homologs, not this organism's own genes.

1. Sphinganine Nadp 3 Oxidoreductase, EC 1.1.1.102
   Sphinganine + NADP <=> 3-Dehydrosphinganine + NADPH + H+  (cytosol)
   Genes: theu:HPC62_10650

2. N-Acylsphingosine amidohydrolase, EC 3.5.1.23
   Ceramide + H2O <=> Sphingoid + Fatty acid  (cytosol)
   Genes: nfr:ERS450000_03561

3. Sulfatide sulfohydrolase, EC 3.1.6.1, 3.1.6.8
   Sulfatide + H2O <=> Cerebroside + Sulfate + H+  (cytosol)
   Genes: phh:AFB00_17025 or vir:X953_15095 or eda:GWR55_15335 or sus:Acid_7475 or cbae:COR50_12360

4. UDPglucose:N-acylsphingosine D-glucosyltransferase, EC 2.4.1.80
   UDP-glucose + Ceramide <=> Glucocerebroside + UDP  (cytosol)
   Genes: bur:Bcep18194_A4282 or bur:Bcep18194_B0471

Subsystem: Sphingolipid metabolism